# Vradi05g12600 targets

Organism: Vigna radiata
Source: PlantRegMap
Method: promoter scan with the factor's binding motif, no further support

Genes with the motif in their promoter (1233):
Vradi02g06520, Vradi06g10180, Vradi0147s00070, Vradi0221s00060, Vradi07g29090, Vradi11g08120, Vradi0183s00160, Vradi05g16330, Vradi05g11040, Vradi0417s00010, Vradi08g02520, Vradi0450s00080, Vradi10g02910, Vradi01g11730, Vradi08g10190, Vradi02g04560, Vradi05g04810, Vradi03g03410, Vradi05g19640, Vradi07g25140, Vradi0201s00070, Vradi0134s00140, Vradi01g12460, Vradi06g12640, Vradi05g09070,
Vradi09g09240, Vradi11g12950, Vradi08g21030, Vradi08g17730, Vradi08g02570, Vradi05g16120, Vradi04g09800, Vradi0214s00030, Vradi06g11120, Vradi0332s00260, Vradi05g19380, Vradi05g03220, Vradi03g02110, Vradi08g13340, Vradi07g22170, Vradi08g06200, Vradi05g06270, Vradi02g00360, Vradi05g11090, Vradi01g03680, Vradi07g23010, Vradi0083s01210, Vradi02g00160, Vradi07g24840, Vradi08g23290,
Vradi05g00010, Vradi07g03640, Vradi01g09890, Vradi07g13710, Vradi10g05270, Vradi0169s00200, Vradi07g15150, Vradi0303s00110, Vradi0153s00500, Vradi0629s00010, Vradi09g06310, Vradi05g05920, Vradi0279s00020, Vradi10g06990, Vradi06g11510, Vradi07g10410, Vradi05g20040, Vradi0100s00170, Vradi01g07770, Vradi09g09300, Vradi01g08390, Vradi04g05550, Vradi08g04790, Vradi02g12020, Vradi0073s00390,
Vradi07g25260, Vradi06g12140, Vradi06g11860, Vradi02g09810, Vradi02g13240, Vradi0161s00060, Vradi08g09210, Vradi08g11720, Vradi08g05440, Vradi01g06280, Vradi07g17920, Vradi05g16690, Vradi06g06410, Vradi0253s00060, Vradi11g10530, Vradi0347s00060, Vradi07g25270, Vradi08g04690, Vradi08g03080, Vradi0108s00180, Vradi08g23010, Vradi01g07920, Vradi11g09420, Vradi05g10470, Vradi09g09730,
Vradi06g13270, Vradi06g06520, Vradi11g00380, Vradi01g00920, Vradi05g16660, Vradi0406s00020, Vradi10g06360, Vradi03g04620, Vradi10g10820, Vradi08g06760, Vradi08g14370, Vradi08g13320, Vradi05g04450, Vradi01g03670, Vradi08g09050, Vradi11g01710, Vradi03g02820, Vradi01g05400, Vradi07g28600, Vradi01g04640, Vradi09g07570, Vradi07g27980, Vradi07g30770, Vradi07g06140, Vradi03g03820,
Vradi05g03760, Vradi09g09820, Vradi0154s00120, Vradi05g10370, AUX22D, Vradi11g09510, Vradi0137s00130, Vradi07g29070, Vradi08g03400, Vradi06g08620, Vradi06g16610, Vradi05g04760, Vradi0134s00540, Vradi08g05920, Vradi11g09290, Vradi06g15030, Vradi06g08680, Vradi03g05960, Vradi10g06660, Vradi08g11710, Vradi01g14020, Vradi0122s00380, Vradi0239s00050, Vradi07g13730, Vradi0282s00140,
Vradi0070s00250, Vradi0386s00030, Vradi0100s00120, Vradi08g23350, Vradi08g13460, Vradi10g03690, Vradi11g11290, Vradi04g04620, Vradi07g14020, Vradi0171s00200, Vradi0100s00540, Vradi08g17460, Vradi07g16590, Vradi0133s00080, Vradi03g10190, Vradi10g09880, Vradi0180s00030, Vradi06g04700, Vradi0374s00130, Vradi11g08090, Vradi0246s00060, Vradi02g06450, Vradi05g12280, Vradi05g08740, Vradi08g13000,
Vradi03g04240, Vradi08g12920, Vradi01g10990, Vradi0129s00060, Vradi04g04690, Vradi04g08580, Vradi07g28930, Vradi0007s00500, Vradi0195s00010, Vradi07g08800, Vradi05g07370, Vradi10g10460, Vradi01g11930, Vradi07g09920, Vradi09g06270, Vradi0387s00100, Vradi07g13280, Vradi08g13550, Vradi09g09320, Vradi08g05450, Vradi07g24560, Vradi01g12290, Vradi07g00950, Vradi0007s00380, Vradi02g01450,
Vradi08g22430, Vradi11g06270, Vradi10g08700, Vradi01g09830, Vradi08g08590, Vradi10g10080, Vradi05g10520, Vradi05g02140, Vradi08g05080, Vradi02g02680, Vradi04g02080, Vradi09g07320, Vradi05g13560, Vradi02g13460, Vradi07g15160, Vradi06g09680, Vradi03g09880, Vradi11g13260, Vradi10g05730, Vradi11g08720, Vradi0137s00150, Vradi0051s00210, Vradi10g06350, Vradi08g20650, Vradi0350s00040,
Vradi07g12550, Vradi04g09910, Vradi06g11950, Vradi05g17030, Vradi11g02060, Vradi11g02390, Vradi05g06300, Vradi0319s00100, Vradi0337s00030, Vradi06g08010, Vradi08g02160, Vradi05g10670, Vradi03g03430, Vradi10g05000, Vradi05g21940, Vradi03g06230, Vradi07g20380, Vradi0492s00010, Vradi05g07590, Vradi07g24070, Vradi0363s00100, Vradi08g17090, Vradi06g11820, Vradi0007s01780, Vradi06g12240,
Vradi07g09490, Vradi04g00290, Vradi01g11400, Vradi0871s00020, Vradi02g11020, Vradi07g13690, Vradi01g14580, Vradi04g03370, Vradi07g06960, Vradi11g00980, Vradi09g04580, Vradi03g05610, Vradi08g23040, Vradi09g01430, Vradi07g06980, Vradi06g00110, Vradi07g05470, Vradi0169s00310, Vradi10g06280, Vradi0137s00260, Vradi06g06210, Vradi07g06030, Vradi05g10270, Vradi05g13700, Vradi0252s00060,
Vradi07g09700, Vradi11g06050, Vradi09g00470, Vradi03g01340, Vradi11g12150, Vradi01g10730, Vradi11g04870, Vradi02g11520, Vradi0283s00050, Vradi09g00550, Vradi01g10840, Vradi0315s00210, Vradi04g08460, Vradi03g06890, Vradi08g04180, Vradi06g00440, Vradi10g05420, Vradi09g04230, Vradi07g24390, Vradi05g15500, Vradi08g12450, Vradi0169s00260, Vradi05g08350, Vradi04g04140, Vradi11g11250,
Vradi0083s00010, Vradi08g00750, Vradi0133s00110, Vradi0083s00810, Vradi11g12010, Vradi11g09330, Vradi0070s00210, Vradi08g02460, Vradi06g10280, Vradi07g31300, Vradi10g00950, Vradi10g07620, Vradi0048s00230, Vradi08g19650, Vradi01g00720, Vradi07g27410, Vradi07g22730, Vradi04g03380, Vradi01g06970, Vradi0161s00260, Vradi06g14180, Vradi07g26970, Vradi10g00840, Vradi11g03520, Vradi11g09670,
Vradi05g15470, Vradi01g02840, Vradi02g11390, Vradi07g07830, Vradi01g12370, Vradi0086s00670, Vradi01g00110, Vradi11g01020, Vradi02g11360, Vradi08g21230, Vradi0271s00020, Vradi02g10230, Vradi06g15880, Vradi07g23810, Vradi08g16110, Vradi10g03710, Vradi01g00070, Vradi08g19480, Vradi0413s00010, Vradi0176s00130, Vradi07g02050, Vradi01g03990, Vradi07g06290, Vradi0268s00090, Vradi06g11670,
Vradi08g21750, Vradi05g17580, Vradi0373s00130, Vradi06g16270, Vradi11g01650, Vradi02g05380, Vradi08g11920, Vradi05g12510, Vradi02g10910, Vradi0337s00020, Vradi0238s00010, Vradi04g07390, Vradi0426s00030, Vradi06g15370, Vradi11g05710, Vradi01g09000, Vradi05g04350, Vradi0170s00110, Vradi0246s00020, Vradi05g11910, Vradi11g06810, Vradi07g14450, Vradi04g03920, Vradi06g16850, Vradi02g05900,
Vradi05g13640, Vradi10g03350, Vradi11g09720, Vradi01g05020, Vradi07g20560, Vradi08g07360, Vradi0007s00480, Vradi08g00100, Vradi0073s00380, Vradi0303s00050, Vradi07g20450, Vradi0043s00760, Vradi0450s00100, Vradi01g00040, Vradi05g01510, Vradi0343s00020, Vradi07g19010, Vradi08g17250, Vradi02g01760, Vradi07g08200, Vradi11g06250, Vradi0007s01600, Vradi08g06500, Vradi0179s00270, Vradi07g30780,
Vradi07g17170, Vradi0154s00390, Vradi01g02730, Vradi07g30010, Vradi09g03620, Vradi03g02990, Vradi0246s00360, Vradi0043s00260, Vradi05g00360, Vradi08g07900, Vradi05g14620, Vradi04g01490, Vradi06g08200, Vradi05g21010, Vradi0007s02330, Vradi04g02960, Vradi0007s00080, Vradi04g04590, Vradi11g02680, Vradi02g10180, Vradi08g09130, Vradi01g14430, Vradi10g03920, Vradi0230s00080, Vradi02g00520,
Vradi0417s00040, Vradi0307s00010, Vradi10g02790, Vradi01g03160, Vradi05g10740, Vradi0048s00680, Vradi05g22340, Vradi05g21750, Vradi0300s00060, Vradi02g10540, Vradi05g21550, Vradi0153s00200, Vradi05g08370, Vradi05g12090, Vradi04g06560, Vradi02g13150, Vradi07g31440, Vradi06g03600, Vradi07g10770, Vradi08g17830, Vradi0048s00030, Vradi01g00150, Vradi08g01660, Vradi07g15500, Vradi07g22760,
Vradi06g08660, Vradi0154s00240, Vradi0297s00060, Vradi03g06650, Vradi11g11950, Vradi0086s00100, Vradi05g12450, Vradi05g13590, Vradi04g10580, Vradi05g20130, Vradi0359s00020, Vradi0043s00840, Vradi04g04820, Vradi11g00920, Vradi02g00700, Vradi09g03750, Vradi10g08820, Vradi08g00320, Vradi07g01820, Vradi04g01260, Vradi09g01970, Vradi04g05950, Vradi01g02510, Vradi09g02790, Vradi02g03730,
Vradi04g05420, Vradi0246s00120, Vradi10g03910, Vradi08g01040, Vradi04g04800, Vradi0153s00160, Vradi08g09510, Vradi02g02930, Vradi01g11780, Vradi08g06170, Vradi0278s00030, Vradi08g17520, Vradi0083s00690, Vradi04g04570, Vradi10g03790, Vradi07g10680, Vradi0083s01200, Vradi06g10680, Vradi07g12600, Vradi0427s00030, Vradi0179s00140, Vradi07g06260, Vradi08g12890, Vradi07g30310, Vradi07g25750,
Vradi05g00110, Vradi0253s00100, Vradi08g09490, Vradi02g09830, Vradi08g03760, Vradi0122s00320, Vradi08g12170, Vradi06g08300, Vradi05g13800, Vradi05g22680, Vradi07g08600, Vradi07g09810, Vradi09g00860, Vradi05g10830, Vradi05g21480, Vradi10g06270, Vradi05g09900, Vradi06g05230, Vradi10g07880, Vradi01g12130, Vradi03g06460, Vradi03g08750, Vradi03g01330, Vradi10g09420, Vradi11g00490,
Vradi10g09270, Vradi11g09490, Vradi07g13650, Vradi11g04580, Vradi01g02690, Vradi0294s00060, Vradi08g18430, Vradi01g11160, Vradi02g01010, Vradi06g03450, Vradi08g02590, Vradi08g23190, Vradi06g09570, Vradi0535s00010, Vradi07g31180, Vradi05g11690, Vradi04g11370, Vradi0070s00080, Vradi08g03690, Vradi05g17110, Vradi0198s00030, Vradi11g05910, Vradi01g02800, Vradi10g13240, Vradi08g10090,
Vradi08g19130, Vradi0158s00570, Vradi03g02340, Vradi01g12480, Vradi05g07550, Vradi10g12080, Vradi05g12300, Vradi0465s00010, Vradi05g10610, Vradi01g02110, Vradi01g14510, Vradi0129s00020, Vradi08g05460, Vradi11g05230, Vradi09g05720, Vradi0264s00050, Vradi05g12270, Vradi07g07790, Vradi06g13810, Vradi01g11840, Vradi01g00270, Vradi02g07530, Vradi0153s00210, Vradi10g11020, Vradi01g05510,
Vradi09g07010, Vradi07g09790, Vradi10g09120, Vradi08g11090, Vradi05g11740, Vradi10g13530, Vradi09g03860, Vradi06g08360, Vradi0235s00060, Vradi02g13330, Vradi11g11940, Vradi07g15380, Vradi10g03170, Vradi06g07830, Vradi01g08380, Vradi08g14020, Vradi0007s00280, Vradi03g04990, Vradi10g12110, Vradi05g22020, Vradi01g14700, Vradi11g06930, Vradi08g09120, Vradi07g03830, Vradi05g02560,
Vradi06g13640, Vradi01g10050, Vradi07g01380, Vradi0234s00220, Vradi01g01030, Vradi0158s00270, Vradi04g05810, Vradi08g00970, Vradi03g06420, Vradi05g01840, Vradi01g09860, Vradi03g03990, Vradi07g14750, Vradi05g10050, Vradi0160s00310, Vradi0384s00020, Vradi08g02210, Vradi11g08280, Vradi10g02950, Vradi05g16190, Vradi07g13200, Vradi0485s00010, Vradi05g02710, Vradi0212s00120, Vradi0083s01020,
Vradi05g02830, Vradi08g06110, Vradi0134s00080, Vradi11g07720, Vradi07g07940, Vradi02g12820, Vradi07g11780, Vradi08g06230, Vradi04g04970, Vradi11g11350, Vradi02g08710, Vradi06g01120, Vradi05g22920, Vradi1137s00010, Vradi11g05730, Vradi07g11270, Vradi10g10140, Vradi07g16390, Vradi10g06940, Vradi01g10080, Vradi07g23540, Vradi0023s00070, Vradi07g23230, Vradi04g03870, Vradi10g01890,
Vradi05g19290, Vradi10g09710, Vradi0111s00090, Vradi05g21300, Vradi08g07030, Vradi07g26110, Vradi0149s00280, Vradi08g09730, Vradi06g14130, Vradi0246s00220, Vradi11g04010, Vradi02g03710, Vradi06g12290, Vradi07g18930, Vradi08g06790, Vradi10g13470, Vradi01g02240, Vradi0227s00010, Vradi10g13500, Vradi07g19220, Vradi05g06380, Vradi0007s00840, Vradi0351s00010, Vradi03g04860, Vradi09g05290,
Vradi0154s00340, Vradi10g08960, Vradi02g00580, Vradi0198s00220, Vradi01g09160, Vradi08g13540, Vradi02g10220, Vradi02g06310, Vradi06g05200, Vradi08g12860, Vradi03g01940, Vradi03g05310, Vradi08g18480, Vradi0171s00250, Vradi0023s00890, Vradi06g01460, Vradi08g13640, Vradi0133s00380, Vradi04g01650, Vradi08g12250, Vradi04g02490, Vradi08g15100, Vradi08g15260, Vradi06g10340, Vradi07g19190,
Vradi08g19300, Vradi06g10190, Vradi0329s00020, Vradi01g08790, Vradi08g21400, Vradi07g25120, Vradi05g02680, Vradi08g19250, Vradi09g03320, Vradi10g04270, Vradi07g05090, Vradi08g15070, Vradi0158s00050, Vradi04g01100, Vradi03g03340, Vradi04g05640, Vradi02g13940, Vradi04g06630, Vradi07g11680, Vradi06g10970, Vradi04g04340, Vradi07g30050, Vradi07g22650, Vradi02g13230, Vradi0048s00450,
Vradi06g04230, Vradi07g29320, Vradi0146s00210, Vradi0083s00450, Vradi04g08490, Vradi06g04530, Vradi10g04980, Vradi0178s00050, Vradi06g00310, Vradi01g00160, Vradi0394s00040, Vradi0228s00200, Vradi04g02280, Vradi04g06040, Vradi03g05820, Vradi06g10200, Vradi11g10370, Vradi11g05720, Vradi05g15440, Vradi09g07980, Vradi10g09560, Vradi08g18150, Vradi04g03880, Vradi05g14630, Vradi0146s00020,
Vradi0195s00020, Vradi11g13280, Vradi06g07550, Vradi05g04660, Vradi05g09140, Vradi0129s00010, Vradi05g07440, Vradi07g14770, Vradi07g26120, Vradi08g01680, Vradi08g23020, Vradi0183s00310, Vradi0294s00080, Vradi08g11910, Vradi03g06150, Vradi06g14360, Vradi0308s00050, Vradi01g05820, Vradi07g01310, Vradi05g09190, Vradi0051s00030, Vradi10g05320, Vradi0023s00720, Vradi01g11850, Vradi03g09720,
Vradi06g02650, Vradi07g07700, Vradi09g01340, Vradi05g10160, Vradi09g06950, Vradi07g11610, Vradi05g02160, Vradi06g16040, Vradi07g29800, Vradi07g03420, Vradi05g14250, Vradi10g10130, Vradi07g21490, Vradi11g04750, Vradi06g09110, Vradi11g00820, Vradi07g03440, Vradi04g04910, Vradi02g13300, Vradi08g10810, Vradi11g02890, Vradi0398s00040, Vradi11g09840, Vradi11g12620, Vradi11g02720,
Vradi07g05480, Vradi06g08140, Vradi07g10170, Vradi0779s00010, Vradi09g06970, Vradi05g11000, Vradi07g04060, Vradi0252s00120, Vradi01g10760, Vradi01g12400, Vradi04g03970, Vradi0222s00030, Vradi08g15920, Vradi07g00340, Vradi06g06840, Vradi11g01420, Vradi05g05760, Vradi07g10330, Vradi0086s00600, Vradi11g11830, Vradi09g07640, Vradi06g10060, Vradi07g14540, Vradi08g17130, Vradi0206s00130,
Vradi10g01790, Vradi0360s00030, Vradi05g04560, Vradi07g17130, Vradi08g07260, Vradi08g06550, Vradi08g21180, Vradi06g14790, Vradi08g09830, Vradi05g05380, Vradi10g06820, Vradi0250s00090, Vradi08g06220, Vradi05g02290, Vradi04g00620, Vradi08g03750, Vradi07g03050, Vradi0160s00340, Vradi05g15190, Vradi01g07240, Vradi01g14610, Vradi09g02630, Vradi08g03980, Vradi0450s00090, Vradi01g03540,
Vradi0083s01110, Vradi01g05750, Vradi05g11180, Vradi09g05890, Vradi07g19310, Vradi08g22660, Vradi03g03060, Vradi06g13060, Vradi03g01640, Vradi06g07870, Vradi08g00270, Vradi07g31200, Vradi07g07600, Vradi06g08410, Vradi09g06610, Vradi05g13070, Vradi0246s00130, Vradi06g07990, Vradi08g07870, Vradi04g11540, Vradi07g26930, Vradi02g04720, Vradi01g00080, Vradi03g04880, Vradi07g17720,
Vradi09g06890, Vradi0051s00170, Vradi0195s00130, Vradi07g26600, Vradi11g13200, Vradi0095s00060, Vradi08g20950, Vradi03g09630, Vradi08g13720, Vradi05g07160, Vradi10g10470, Vradi0262s00010, Vradi05g03190, Vradi0171s00290, Vradi07g05630, Vradi0180s00080, Vradi08g09770, Vradi01g00120, Vradi06g15130, Vradi06g01200, Vradi05g01630, Vradi11g08020, Vradi04g04230, Vradi06g04220, Vradi0275s00110,
Vradi04g11010, Vradi10g03260, Vradi06g05090, Vradi04g01360, Vradi06g10560, Vradi05g07990, Vradi07g25310, Vradi06g06160, Vradi04g10000, Vradi02g13360, Vradi08g07050, Vradi07g07470, Vradi04g04660, Vradi11g12050, Vradi01g09530, Vradi02g09940, Vradi08g12070, Vradi0194s00040, Vradi06g10400, Vradi05g14300, Vradi0285s00080, Vradi0073s00420, Vradi03g04640, Vradi08g16150, Vradi05g06180,
Vradi02g11340, Vradi10g03800, Vradi07g10590, Vradi06g00300, Vradi01g13740, Vradi0207s00070, Vradi01g11520, Vradi0239s00010, Vradi0373s00100, Vradi02g00820, Vradi01g04460, Vradi02g10890, Vradi07g31030, Vradi07g25460, Vradi01g00570, Vradi0043s00660, Vradi07g07610, Vradi07g18950, Vradi01g12420, Vradi05g03470, Vradi07g05240, Vradi05g00430, Vradi08g10910, Vradi02g02030, Vradi08g08820,
Vradi08g14500, Vradi09g06710, Vradi02g14410, Vradi05g12600, Vradi0149s00080, Vradi04g01250, Vradi07g10120, Vradi03g07830, Vradi0023s00050, Vradi05g16760, Vradi07g00200, Vradi11g06000, Vradi11g02770, Vradi09g03710, Vradi01g14190, Vradi1089s00010, Vradi07g03540, Vradi07g06410, Vradi07g25330, Vradi05g16570, Vradi05g12290, Vradi11g05340, Vradi05g03250, Vradi06g07680, Vradi0456s00020,
Vradi01g05830, Vradi11g01220, Vradi04g03720, Vradi11g00390, Vradi02g07210, Vradi0275s00010, Vradi09g09160, Vradi07g28030, Vradi0167s00180, Vradi09g06860, Vradi02g12670, Vradi06g06120, Vradi04g10350, Vradi0153s00050, Vradi11g03240, Vradi07g29350, Vradi08g20190, Vradi07g17370, Vradi0195s00040, Vradi02g07400, Vradi04g09440, Vradi08g02700, Vradi06g12200, Vradi08g01400, Vradi07g26080,
Vradi05g06740, Vradi11g09920, Vradi07g29050, Vradi04g03960, Vradi0134s00180, Vradi0422s00020, Vradi05g18550, Vradi0304s00100, Vradi07g02400, Vradi0100s00240, Vradi05g11250, Vradi03g01280, Vradi11g01880, Vradi03g08000, Vradi0122s00350, Vradi07g00910, Vradi08g05150, Vradi01g02960, Vradi11g04700, Vradi07g05810, Vradi01g08660, Vradi0452s00020, Vradi11g05830, Vradi02g12770, Vradi09g07690,
Vradi07g22280, Vradi0374s00060, Vradi0403s00060, Vradi07g05130, Vradi0023s00980, Vradi0214s00190, Vradi04g08010, Vradi0996s00010, Vradi01g04100, Vradi01g01570, Vradi10g10010, Vradi0083s00280, Vradi08g09330, Vradi0086s00400, Vradi07g20820, Vradi08g11610, Vradi11g11790, Vradi11g13420, Vradi08g20480, Vradi02g09740, Vradi08g20290, Vradi09g06920, Vradi07g04430, Vradi0270s00100, Vradi0327s00050,
Vradi10g04460, Vradi06g04160, Vradi01g08350, Vradi04g00810, Vradi03g05730, Vradi04g09020, Vradi0043s00330, Vradi05g12760, Vradi04g09350, Vradi0349s00040, Vradi08g17910, Vradi02g02790, Vradi08g20960, Vradi08g18000, Vradi11g03250, Vradi05g12660, Vradi0023s00860, Vradi07g08910, Vradi08g12360, Vradi06g15000, Vradi10g11510, Vradi0043s00040, Vradi07g18560, Vradi06g11680, Vradi06g09640,
Vradi05g12390, Vradi05g06580, Vradi11g08010, Vradi01g13730, Vradi08g01070, Vradi11g06400, Vradi05g01230, Vradi05g18240, Vradi02g07420, Vradi08g08060, Vradi04g04300, Vradi07g24320, Vradi01g14670, Vradi01g02250, Vradi0320s00080, Vradi0007s01390, Vradi07g13620, Vradi01g03090, Vradi06g04300, Vradi07g31080, Vradi11g00760, Vradi06g04090, Vradi08g09380, Vradi07g08350, Vradi0007s00580,
Vradi11g11920, Vradi08g14470, Vradi0007s01870, Vradi10g01380, Vradi03g02400, Vradi06g04320, Vradi01g14590, Vradi07g25050, Vradi04g09850, Vradi05g03970, Vradi01g12140, Vradi03g00910, Vradi01g13520, Vradi08g18180, Vradi01g06310, Vradi07g27130, Vradi02g13370, Vradi07g08170, Vradi0729s00010, Vradi06g12930, Vradi0160s00060, Vradi04g00300, Vradi07g03680, Vradi02g02480, Vradi11g12970,
Vradi0083s01160, Vradi08g18270, Vradi0179s00080, Vradi07g29250, Vradi07g25160, Vradi08g12120, Vradi10g12770, Vradi10g11030, Vradi06g06650, Vradi02g12290, Vradi0179s00100, Vradi09g01600, Vradi0386s00020, Vradi0268s00060, Vradi09g02020, Vradi06g11130, Vradi08g14590, Vradi04g09860, Vradi08g10480, Vradi05g10280, Vradi11g09200, Vradi0169s00050, Vradi07g12170, Vradi0111s00280, Vradi03g01660,
Vradi05g03370, Vradi08g11070, Vradi01g12340, Vradi03g01020, Vradi0309s00050, Vradi02g09710, Vradi07g09380, Vradi02g14310, Vradi0158s00380, Vradi01g09960, Vradi02g07520, Vradi11g01170, Vradi0100s00040, Vradi08g16770, Vradi06g12150, Vradi07g00560, Vradi0450s00070, Vradi0153s00540, Vradi0100s00390, Vradi0007s00770, Vradi04g10910, Vradi07g27200, Vradi07g02340, Vradi01g10390, Vradi03g01300,
Vradi08g02100, Vradi11g12930, Vradi10g12810, Vradi03g09990, Vradi07g23790, Vradi04g07480, Vradi10g03810, Vradi09g04070, Vradi06g02140, Vradi05g03140, Vradi08g10350, Vradi05g04530, Vradi11g09630, Vradi02g10480, Vradi08g18200, Vradi08g05930, Vradi07g22300, Vradi04g06450, Vradi06g01860, Vradi0234s00140, Vradi06g07690, Vradi0443s00040, Vradi10g02620, Vradi04g05450, Vradi01g02230,
Vradi07g01120, Vradi0372s00010, Vradi06g10370, Vradi01g06110, Vradi09g05210, Vradi07g25970, Vradi10g11320, Vradi07g05190, Vradi05g16650, Vradi0170s00170, Vradi08g16650, Vradi09g00010, Vradi0184s00140, Vradi0198s00010, Vradi05g13370, Vradi02g02980, Vradi04g00410, Vradi0201s00060, Vradi08g06950, Vradi11g11570, Vradi06g08460, Vradi06g07530, Vradi02g02520, Vradi10g10290, Vradi01g10800,
Vradi08g05280, Vradi08g13730, Vradi11g08850, Vradi01g11150, Vradi09g09740, Vradi02g02170, Vradi08g08220, Vradi01g00200
